One subsystem of EMBL GEMs Nocardia niwae NBRC 108934 DSM 45340, a genome-scale metabolic model of Nocardia niwae NBRC 108934 DSM 45340: 103 reactions and 51 genes.
The model file names no subsystems; reactions are grouped by the subsystem or pathway that their identifiers have in BiGG, VMH, KEGG or MetaCyc, so a group may be only a fragment of its pathway.

1. 3-oxoacyl-[acyl-carrier-protein] reductase (n-C4:0), EC 1.1.1.100
   Acetoacetyl-ACP + H+ + NADPH <=> (3R)-3-Hydroxyacyl-[acyl-carrier protein] + NADP+  (cytosol)
   Genes: WP_063018339.1 or WP_063020078.1 or WP_063022559.1 or WP_063022865.1 or WP_063024436.1

2. 3-hydroxyacyl-[acyl-carrier-protein] dehydratase (n-C4:0), EC 4.2.1.58
   (3R)-3-Hydroxyacyl-[acyl-carrier protein] => But-2-enoyl-[acyl-carrier protein] + H2O  (cytosol)

3. Enoyl-[acyl-carrier-protein] reductase (NADH) (n-C4:0), EC 2.3.1.-
   But-2-enoyl-[acyl-carrier protein] + H+ + NADH => Butyryl-ACP (n-C4:0ACP) + NAD+  (cytosol)
   Genes: WP_063017093.1

4. 3-oxoacyl-[acyl-carrier-protein] synthase (n-C6:0), EC 2.3.1.86
   Butyryl-ACP (n-C4:0ACP) + H+ + Malonyl-[acyl-carrier protein] => 3-Oxohexanoyl-[acyl-carrier protein] + Acyl carrier protein + CO2  (cytosol)
   Genes: WP_063016656.1 or WP_063022443.1 or WP_084488490.1

5. 3-oxoacyl-[acyl-carrier-protein] reductase (n-C6:0), EC 2.3.1.86
   3-Oxohexanoyl-[acyl-carrier protein] + H+ + NADPH <=> (R)-3-Hydroxyhexanoyl-[acyl-carrier protein] + NADP+  (cytosol)
   Genes: WP_063018339.1 or WP_063020078.1 or WP_063022559.1 or WP_063022865.1 or WP_063024436.1

6. 3-hydroxyacyl-[acyl-carrier-protein] dehydratase (n-C6:0), EC 4.2.1.59
   (R)-3-Hydroxyhexanoyl-[acyl-carrier protein] => H2O + Trans-Hex-2-enoyl-[acyl-carrier protein]  (cytosol)

7. Enoyl-[acyl-carrier-protein] reductase (NADH) (n-C6:0), EC 2.3.1.-
   H+ + NADH + Trans-Hex-2-enoyl-[acyl-carrier protein] => Hexanoyl-ACP (n-C6:0ACP) + NAD+  (cytosol)
   Genes: WP_063017093.1

8. 3-oxoacyl-[acyl-carrier-protein] synthase (n-C8:0), EC 2.3.1.86
   H+ + Hexanoyl-ACP (n-C6:0ACP) + Malonyl-[acyl-carrier protein] => 3-Oxooctanoyl-[acyl-carrier protein] + Acyl carrier protein + CO2  (cytosol)
   Genes: WP_063016656.1 or WP_063022443.1 or WP_084488490.1

9. 3-oxoacyl-[acyl-carrier-protein] reductase (n-C8:0), EC 2.3.1.86
   3-Oxooctanoyl-[acyl-carrier protein] + H+ + NADPH <=> (R)-3-Hydroxyoctanoyl-[acyl-carrier protein] + NADP+  (cytosol)
   Genes: WP_063018339.1 or WP_063020078.1 or WP_063022559.1 or WP_063022865.1 or WP_063024436.1

10. 3-hydroxyacyl-[acyl-carrier-protein] dehydratase (n-C8:0), EC 4.2.1.59
   (R)-3-Hydroxyoctanoyl-[acyl-carrier protein] => H2O + Trans-Oct-2-enoyl-[acyl-carrier protein]  (cytosol)

11. Enoyl-[acyl-carrier-protein] reductase (NADH) (n-C8:0), EC 2.3.1.-
   H+ + NADH + Trans-Oct-2-enoyl-[acyl-carrier protein] => NAD+ + Octanoyl-ACP (n-C8:0ACP)  (cytosol)
   Genes: WP_063017093.1

12. 3-oxoacyl-[acyl-carrier-protein] synthase (n-C10:0), EC 2.3.1.86
   H+ + Malonyl-[acyl-carrier protein] + Octanoyl-ACP (n-C8:0ACP) => 3-Oxodecanoyl-[acyl-carrier protein] + Acyl carrier protein + CO2  (cytosol)
   Genes: WP_063016656.1 or WP_063022443.1 or WP_084488490.1

13. 3-oxoacyl-[acyl-carrier-protein] reductase (n-C10:0), EC 2.3.1.86
   3-Oxodecanoyl-[acyl-carrier protein] + H+ + NADPH <=> (R)-3-Hydroxydecanoyl-[acyl-carrier protein] + NADP+  (cytosol)
   Genes: WP_063018339.1 or WP_063020078.1 or WP_063022559.1 or WP_063022865.1 or WP_063024436.1

14. 3-hydroxyacyl-[acyl-carrier-protein] dehydratase (n-C10:0), EC 4.2.1.59
   (R)-3-Hydroxydecanoyl-[acyl-carrier protein] => H2O + Trans-Dec-2-enoyl-[acyl-carrier protein]  (cytosol)

15. Enoyl-[acyl-carrier-protein] reductase (NADH) (n-C10:0), EC 2.3.1.-
   H+ + NADH + Trans-Dec-2-enoyl-[acyl-carrier protein] => Decanoyl-ACP (n-C10:0ACP) + NAD+  (cytosol)
   Genes: WP_063017093.1

16. 3-oxoacyl-[acyl-carrier-protein] synthase (n-C12:0), EC 2.3.1.86
   Decanoyl-ACP (n-C10:0ACP) + H+ + Malonyl-[acyl-carrier protein] => 3-Oxododecanoyl-[acyl-carrier protein] + Acyl carrier protein + CO2  (cytosol)
   Genes: WP_063016656.1 or WP_063022443.1 or WP_084488490.1

17. 3-oxoacyl-[acyl-carrier-protein] reductase (n-C12:0), EC 2.3.1.86
   3-Oxododecanoyl-[acyl-carrier protein] + H+ + NADPH <=> (R)-3-Hydroxydodecanoyl-[acyl-carrier protein] + NADP+  (cytosol)
   Genes: WP_063018339.1 or WP_063020078.1 or WP_063022559.1 or WP_063022865.1 or WP_063024436.1

18. 3-hydroxyacyl-[acyl-carrier-protein] dehydratase (n-C12:0), EC 4.2.1.59
   (R)-3-Hydroxydodecanoyl-[acyl-carrier protein] => H2O + Trans-Dodec-2-enoyl-[acyl-carrier protein]  (cytosol)

19. Enoyl-[acyl-carrier-protein] reductase (NADH) (n-C12:0), EC 2.3.1.-
   H+ + NADH + Trans-Dodec-2-enoyl-[acyl-carrier protein] => Dodecanoyl-ACP (n-C12:0ACP) + NAD+  (cytosol)
   Genes: WP_063017093.1

20. 3-oxoacyl-[acyl-carrier-protein] synthase (n-C14:0), EC 2.3.1.86
   Dodecanoyl-ACP (n-C12:0ACP) + H+ + Malonyl-[acyl-carrier protein] => 3-Oxotetradecanoyl-[acyl-carrier protein] + Acyl carrier protein + CO2  (cytosol)
   Genes: WP_063016656.1 or WP_063022443.1 or WP_084488490.1

21. 3-oxoacyl-[acyl-carrier-protein] reductase (n-C14:0), EC 2.3.1.86
   3-Oxotetradecanoyl-[acyl-carrier protein] + H+ + NADPH <=> (R)-3-Hydroxytetradecanoyl-[acyl-carrier protein] + NADP+  (cytosol)
   Genes: WP_063018339.1 or WP_063020078.1 or WP_063022559.1 or WP_063022865.1 or WP_063024436.1

22. 3-hydroxyacyl-[acyl-carrier-protein] dehydratase (n-C14:0), EC 4.2.1.59
   (R)-3-Hydroxytetradecanoyl-[acyl-carrier protein] => H2O + Trans-Tetradec-2-enoyl-[acyl-carrier protein]  (cytosol)

23. Enoyl-[acyl-carrier-protein] reductase (NADH) (n-C14:0), EC 2.3.1.-
   H+ + NADH + Trans-Tetradec-2-enoyl-[acyl-carrier protein] => Myristoyl-ACP (n-C14:0ACP) + NAD+  (cytosol)
   Genes: WP_063017093.1

24. 3-oxoacyl-[acyl-carrier-protein] synthase (n-C16:0), EC 2.3.1.86
   H+ + Malonyl-[acyl-carrier protein] + Myristoyl-ACP (n-C14:0ACP) => 3-Oxohexadecanoyl-[acyl-carrier protein] + Acyl carrier protein + CO2  (cytosol)
   Genes: WP_063016656.1 or WP_063022443.1 or WP_084488490.1

25. 3-oxoacyl-[acyl-carrier-protein] reductase (n-C16:0), EC 2.3.1.86
   3-Oxohexadecanoyl-[acyl-carrier protein] + H+ + NADPH <=> R-3-hydroxypalmitoyl-[acyl-carrier protein] + NADP+  (cytosol)
   Genes: WP_063018339.1 or WP_063020078.1 or WP_063022559.1 or WP_063022865.1 or WP_063024436.1

26. 3-hydroxyacyl-[acyl-carrier-protein] dehydratase (n-C16:0), EC 4.2.1.59
   R-3-hydroxypalmitoyl-[acyl-carrier protein] => H2O + Trans-Hexadec-2-enoyl-[acyl-carrier protein]  (cytosol)

27. Enoyl-[acyl-carrier-protein] reductase (NADH) (n-C16:0), EC 1.3.1.9
   H+ + NADH + Trans-Hexadec-2-enoyl-[acyl-carrier protein] => NAD+ + Palmitoyl-ACP (n-C16:0ACP)  (cytosol)
   Genes: WP_063017093.1

28. 3-oxoacyl-[acyl-carrier-protein] synthase (n-C18:0), EC 2.3.1.41
   H+ + Malonyl-[acyl-carrier protein] + Palmitoyl-ACP (n-C16:0ACP) => 3-Oxooctadecanoyl-[acyl-carrier protein] + Acyl carrier protein + CO2  (cytosol)
   Genes: WP_063016656.1 or WP_063022443.1 or WP_084488490.1

29. 3-oxoacyl-[acyl-carrier-protein] reductase (n-C18:0), EC 1.1.1.100
   3-Oxooctadecanoyl-[acyl-carrier protein] + H+ + NADPH <=> (R)-3-Hydroxyoctadecanoyl-[acyl-carrier protein] + NADP+  (cytosol)
   Genes: WP_063018339.1 or WP_063020078.1 or WP_063022559.1 or WP_063022865.1 or WP_063024436.1

30. 3-hydroxyacyl-[acyl-carrier-protein] dehydratase (n-C18:0), EC 4.2.1.61
   (R)-3-Hydroxyoctadecanoyl-[acyl-carrier protein] => H2O + Trans-octadec-2-enoyl-[acyl-carrier protein]  (cytosol)

31. Enoyl-[acyl-carrier-protein] reductase (NADH) (n-C18:0), EC 1.3.1.9
   H+ + NADH + Trans-octadec-2-enoyl-[acyl-carrier protein] => NAD+ + Octadecanoyl-ACP (n-C18:0ACP)  (cytosol)
   Genes: WP_063017093.1

32. Acyl-[acyl-carrier-protein] synthetase (n-C14:0), EC 6.2.1.20
   Acyl carrier protein + ATP + Tetradecanoate (n-C14:0) => AMP + Myristoyl-ACP (n-C14:0ACP) + Diphosphate  (cytosol)
   Genes: WP_063022017.1

33. Acyl-[acyl-carrier-protein] synthetase  (n-C14:1), EC 6.2.1.20
   Acyl carrier protein + ATP + Tetradecenoate (n-C14:1) => AMP + Diphosphate + Cis-tetradec-7-enoyl-[acyl-carrier protein] (n-C14:1)  (cytosol)
   Genes: WP_063022017.1

34. 3-oxoacyl-[acyl-carrier-protein] synthase (n-C16:1), EC 2.3.1.41
   H+ + Malonyl-[acyl-carrier protein] + Cis-tetradec-7-enoyl-[acyl-carrier protein] (n-C14:1) => 3-oxo-cis-palm-9-eoyl-[acyl-carrier protein] + Acyl carrier protein + CO2  (cytosol)
   Genes: WP_063016656.1 or WP_063022443.1 or WP_084488490.1

35. 3-oxoacyl-[acyl-carrier-protein] reductase (n-C16:1), EC 1.1.1.100
   3-oxo-cis-palm-9-eoyl-[acyl-carrier protein] + H+ + NADPH => (R)-3-hydroxy-cis-palm-9-eoyl-[acyl-carrier protein] + NADP+  (cytosol)
   Genes: WP_063018339.1 or WP_063020078.1 or WP_063022559.1 or WP_063022865.1 or WP_063024436.1

36. 3-hydroxyacyl-[acyl-carrier-protein] dehydratase (n-C16:1), EC 4.2.1.61
   (R)-3-hydroxy-cis-palm-9-eoyl-[acyl-carrier protein] => H2O + Trans-3-cis-9-palmitoleoyl-[acyl-carrier protein]  (cytosol)

37. Enoyl-[acyl-carrier-protein] reductase (NADH) (n-C16:1), EC 1.3.1.9
   H+ + NADH + Trans-3-cis-9-palmitoleoyl-[acyl-carrier protein] => Cis-hexadec-9-enoyl-[acyl-carrier protein] (n-C16:1) + NAD+  (cytosol)
   Genes: WP_063017093.1

38. 3-oxoacyl-[acyl-carrier-protein] synthase (n-C18:1), EC 2.3.1.179
   H+ + Cis-hexadec-9-enoyl-[acyl-carrier protein] (n-C16:1) + Malonyl-[acyl-carrier protein] => 3-oxo-cis-vacc-11-enoyl-[acyl-carrier protein] + Acyl carrier protein + CO2  (cytosol)
   Genes: WP_063016656.1 or WP_063022443.1 or WP_084488490.1

39. 3-oxoacyl-[acyl-carrier-protein] reductase (n-C18:1), EC 1.1.1.100
   3-oxo-cis-vacc-11-enoyl-[acyl-carrier protein] + H+ + NADPH => (R)-3-hydroxy-cis-vacc-11-enoyl-[acyl-carrier protein] + NADP+  (cytosol)
   Genes: WP_063018339.1 or WP_063020078.1 or WP_063022559.1 or WP_063022865.1 or WP_063024436.1

40. 3-hydroxyacyl-[acyl-carrier-protein] dehydratase (n-C18:1), EC 4.2.1.61
   (R)-3-hydroxy-cis-vacc-11-enoyl-[acyl-carrier protein] => H2O + Trans-3-cis-11-vacceoyl-[acyl-carrier protein]  (cytosol)

41. Enoyl-[acyl-carrier-protein] reductase (NADH) (n-C18:1), EC 1.3.1.9
   H+ + NADH + Trans-3-cis-11-vacceoyl-[acyl-carrier protein] => NAD+ + Cis-octadec-11-enoyl-[acyl-carrier protein] (n-C18:1)  (cytosol)
   Genes: WP_063017093.1

42. Acyl-[acyl-carrier-protein] synthetase  (n-C16:0), EC 6.2.1.20
   Acyl carrier protein + ATP + Hexadecanoate (n-C16:0) => AMP + Palmitoyl-ACP (n-C16:0ACP) + Diphosphate  (cytosol)
   Genes: WP_063022017.1

43. Acyl-[acyl-carrier-protein] synthetase  (n-C16:1)
   Acyl carrier protein + ATP + Hexadecenoate (n-C16:1) => AMP + Cis-hexadec-9-enoyl-[acyl-carrier protein] (n-C16:1) + Diphosphate  (cytosol)
   Genes: WP_063022017.1

44. Acyl-[acyl-carrier-protein] synthetase  (n-C18:1)
   Acyl carrier protein + ATP + Octadecenoate (n-C18:1) => AMP + Cis-octadec-11-enoyl-[acyl-carrier protein] (n-C18:1) + Diphosphate  (cytosol)
   Genes: WP_063022017.1

45. Acyl-[acyl-carrier-protein] synthetase  (n-C18:0), EC 6.2.1.20
   Acyl carrier protein + ATP + Octadecanoate (n-C18:0) => AMP + Octadecanoyl-ACP (n-C18:0ACP) + Diphosphate  (cytosol)
   Genes: WP_063022017.1

46. Acyl-[acyl-carrier-protein] synthetase  (n-C12:0), EC 6.2.1.
   Acyl carrier protein + ATP + Dodecanoate (n-C12:0) => AMP + Dodecanoyl-ACP (n-C12:0ACP) + Diphosphate  (cytosol)
   Genes: WP_063022017.1

47. Acyl-[acyl-carrier-protein] synthetase  (n-C10:0), EC 6.2.1.20
   Acyl carrier protein + ATP + Decanoate (n-C10:0) => AMP + Decanoyl-ACP (n-C10:0ACP) + Diphosphate  (cytosol)
   Genes: WP_063022017.1

48. Acyl-[acyl-carrier-protein] synthetase  (n-C8:0), EC 6.2.1.
   Acyl carrier protein + ATP + Octanoate (n-C8:0) => AMP + Octanoyl-ACP (n-C8:0ACP) + Diphosphate  (cytosol)
   Genes: WP_063022017.1

49. Trans-2-decenoyl-ACP isomerase
   Trans-Dec-2-enoyl-[acyl-carrier protein] <=> Cis-dec-3-enoyl-[acyl-carrier protein] (n-C10:1)  (cytosol)

50. 3-oxoacyl-[acyl-carrier-protein] synthase (n-C12:1), EC 2.3.1.41
   Cis-dec-3-enoyl-[acyl-carrier protein] (n-C10:1) + H+ + Malonyl-[acyl-carrier protein] => 3-oxo-cis-dodec-5-enoyl-[acyl-carrier protein] + Acyl carrier protein + CO2  (cytosol)
   Genes: WP_063016656.1 or WP_063022443.1 or WP_084488490.1

51. 3-oxoacyl-[acyl-carrier-protein] reductase (n-C12:1), EC 1.1.1.100
   3-oxo-cis-dodec-5-enoyl-[acyl-carrier protein] + H+ + NADPH => (R)-3-hydroxy-cis-dodec-5-enoyl-[acyl-carrier protein] + NADP+  (cytosol)
   Genes: WP_063018339.1 or WP_063020078.1 or WP_063022559.1 or WP_063022865.1 or WP_063024436.1

52. 3-hydroxyacyl-[acyl-carrier-protein] dehydratase (n-C12:1), EC 4.2.1.61
   (R)-3-hydroxy-cis-dodec-5-enoyl-[acyl-carrier protein] => H2O + Trans-3-cis-5-dodecenoyl-[acyl-carrier protein]  (cytosol)

53. Enoyl-[acyl-carrier-protein] reductase (NADH) (n-C12:1), EC 1.3.1.9
   H+ + NADH + Trans-3-cis-5-dodecenoyl-[acyl-carrier protein] => Cis-dodec-5-enoyl-[acyl-carrier protein] (n-C12:1) + NAD+  (cytosol)
   Genes: WP_063017093.1

54. 3-oxoacyl-[acyl-carrier-protein] synthase (n-C14:1), EC 2.3.1.41
   Cis-dodec-5-enoyl-[acyl-carrier protein] (n-C12:1) + H+ + Malonyl-[acyl-carrier protein] => 3-oxo-cis-myristol-7-eoyl-[acyl-carrier protein] + Acyl carrier protein + CO2  (cytosol)
   Genes: WP_063016656.1 or WP_063022443.1 or WP_084488490.1

55. 3-oxoacyl-[acyl-carrier-protein] reductase (n-C14:1), EC 1.1.1.100
   3-oxo-cis-myristol-7-eoyl-[acyl-carrier protein] + H+ + NADPH => (R)-3-hydroxy-cis-myristol-7-eoyl-[acyl-carrier protein] + NADP+  (cytosol)
   Genes: WP_063018339.1 or WP_063020078.1 or WP_063022559.1 or WP_063022865.1 or WP_063024436.1

56. 3-hydroxyacyl-[acyl-carrier-protein] dehydratase (n-C14:1), EC 4.2.1.61
   (R)-3-hydroxy-cis-myristol-7-eoyl-[acyl-carrier protein] => H2O + Trans-3-cis-7-myristoleoyl-[acyl-carrier protein]  (cytosol)

57. Enoyl-[acyl-carrier-protein] reductase (NADH) (n-C14:1), EC 1.3.1.9
   H+ + NADH + Trans-3-cis-7-myristoleoyl-[acyl-carrier protein] => NAD+ + Cis-tetradec-7-enoyl-[acyl-carrier protein] (n-C14:1)  (cytosol)
   Genes: WP_063017093.1

58. D-alanine-D-alanine ligase (reversible), EC 6.3.2.4
   2 D-Alanine + ATP <=> ADP + D-Alanyl-D-alanine + H+ + Phosphate  (cytosol)
   Genes: WP_063019747.1

59. UDP-N-acetylmuramoyl-L-alanyl-D-glutamyl-meso-2,6-diaminopimeloyl-D-alanyl-D-alanine synthetase, EC 6.3.2.10
   D-Alanyl-D-alanine + ATP + UDP-N-acetylmuramoyl-L-alanyl-D-gamma-glutamyl-meso-2,6-diaminopimelate => ADP + H+ + Phosphate + UDP-N-acetylmuramoyl-L-alanyl-D-glutamyl-meso-2,6-diaminopimeloyl-D-alanyl-D-alanine  (cytosol)
   Genes: WP_063020230.1

60. Phospho-N-acetylmuramoyl-pentapeptide-transferase (meso-2,6-diaminopimelate), EC 2.7.8.13
   Undecaprenyl phosphate + UDP-N-acetylmuramoyl-L-alanyl-D-glutamyl-meso-2,6-diaminopimeloyl-D-alanyl-D-alanine => Undecaprenyl-diphospho-N-acetylmuramoyl-L-alanyl-D-glutamyl-meso-2,6-diaminopimeloyl-D-alanyl-D-alanine + UMP  (cytosol)
   Genes: WP_063020229.1

61. UDP-N-acetylglucosamine-N-acetylmuramyl-(pentapeptide)pyrophosphoryl-undecaprenol N-acetylglucosamine transferase, EC 2.4.1.227
   UDP-N-acetyl-D-glucosamine + Undecaprenyl-diphospho-N-acetylmuramoyl-L-alanyl-D-glutamyl-meso-2,6-diaminopimeloyl-D-alanyl-D-alanine => H+ + Undecaprenyl-diphospho-N-acetylmuramoyl-(N-acetylglucosamine)-L-ala-D-glu-meso-2,6-diaminopimeloyl-D-ala-D-ala + UDP  (cytosol)
   Genes: WP_063020227.1

62. PBP substrate translocator
   Undecaprenyl-diphospho-N-acetylmuramoyl-(N-acetylglucosamine)-L-ala-D-glu-meso-2,6-diaminopimeloyl-D-ala-D-ala [cytosol] <=> Undecaprenyl-diphospho-N-acetylmuramoyl-(N-acetylglucosamine)-L-ala-D-glu-meso-2,6-diaminopimeloyl-D-ala-D-ala [extracellular space]

63. Ethanolamine ammonia-lyase, EC 4.3.1.7
   Ethanolamine => Acetaldehyde + Ammonium  (cytosol)

64. Fatty-acid-CoA ligase (decanoate transport via vectoral Co-A coupling)
   ATP [cytosol] + CoA [cytosol] + Decanoate (n-C10:0) [periplasm] + H+ [periplasm] => AMP [cytosol] + Decanoyl-CoA (n-C10:0CoA) [cytosol] + H+ [cytosol] + Diphosphate [cytosol]
   Genes: WP_063017693.1 or WP_063017940.1 or WP_063018822.1 or WP_063019794.1 or WP_063019795.1 or WP_063022274.1 or WP_063024017.1 or WP_063025283.1

65. Fatty-acid-CoA ligase (dodecanoate transport via vectoral Co-A coupling)
   ATP [cytosol] + CoA [cytosol] + Dodecanoate (n-C12:0) [periplasm] + H+ [periplasm] => AMP [cytosol] + Dodecanoyl-CoA (n-C12:0CoA) [cytosol] + H+ [cytosol] + Diphosphate [cytosol]
   Genes: WP_063017693.1 or WP_063017940.1 or WP_063018822.1 or WP_063019794.1 or WP_063019795.1 or WP_063022274.1 or WP_063024017.1 or WP_063025283.1

66. Fatty-acid-CoA ligase (tetradecanoate transport via vectoral Co-A coupling)
   ATP [cytosol] + CoA [cytosol] + H+ [periplasm] + Tetradecanoate (n-C14:0) [periplasm] => AMP [cytosol] + H+ [cytosol] + Diphosphate [cytosol] + Tetradecanoyl-CoA (n-C14:0CoA) [cytosol]
   Genes: WP_063017693.1 or WP_063017940.1 or WP_063018822.1 or WP_063019794.1 or WP_063019795.1 or WP_063022274.1 or WP_063024017.1 or WP_063025283.1

67. Fatty-acid-CoA thioesterase (tetradecanoate), EC 3.1.2.2
   H2O + Tetradecanoyl-CoA (n-C14:0CoA) => CoA + H+ + Tetradecanoate (n-C14:0)  (cytosol)
   Genes: WP_063022409.1 or WP_063917386.1

68. Fatty-acid-CoA ligase (tetradecenoate transport via vectoral Co-A coupling)
   ATP [cytosol] + CoA [cytosol] + H+ [periplasm] + Tetradecenoate (n-C14:1) [periplasm] => AMP [cytosol] + H+ [cytosol] + Diphosphate [cytosol] + Tetradecenoyl-CoA (n-C14:1CoA) [cytosol]
   Genes: WP_063017693.1 or WP_063017940.1 or WP_063018822.1 or WP_063019795.1 or WP_063022274.1 or WP_063025283.1

69. Fatty-acid-CoA ligase (hexadecanoate transport via vectoral Co-A coupling)
   ATP [cytosol] + CoA [cytosol] + H+ [periplasm] + Hexadecanoate (n-C16:0) [periplasm] => AMP [cytosol] + H+ [cytosol] + Palmitoyl-CoA (n-C16:0CoA) [cytosol] + Diphosphate [cytosol]
   Genes: WP_063017693.1 or WP_063017940.1 or WP_063018822.1 or WP_063019794.1 or WP_063019795.1 or WP_063022274.1 or WP_063024017.1 or WP_063025283.1

70. Fatty-acid-CoA thioesterase (hexadecanoate), EC 3.1.2.22
   H2O + Palmitoyl-CoA (n-C16:0CoA) => CoA + H+ + Hexadecanoate (n-C16:0)  (cytosol)
   Genes: WP_063022409.1 or WP_063917386.1

71. Fatty-acid-CoA ligase (hexadecenoate transport via vectoral Co-A coupling)
   ATP [cytosol] + CoA [cytosol] + H+ [periplasm] + Hexadecenoate (n-C16:1) [periplasm] => AMP [cytosol] + H+ [cytosol] + Hexadecenoyl-CoA (n-C16:1CoA) [cytosol] + Diphosphate [cytosol]
   Genes: WP_063017693.1 or WP_063017940.1 or WP_063018822.1 or WP_063019795.1 or WP_063022274.1 or WP_063025283.1

72. Fatty-acid-CoA thioesterase (hexadecenoate)
   H2O + Hexadecenoyl-CoA (n-C16:1CoA) => CoA + H+ + Hexadecenoate (n-C16:1)  (cytosol)
   Genes: WP_063917386.1

73. Fatty-acid-CoA ligase (octadecanoate transport via vectoral Co-A coupling)
   ATP [cytosol] + CoA [cytosol] + H+ [periplasm] + Octadecanoate (n-C18:0) [periplasm] => AMP [cytosol] + H+ [cytosol] + Diphosphate [cytosol] + Stearoyl-CoA (n-C18:0CoA) [cytosol]
   Genes: WP_063017693.1 or WP_063017940.1 or WP_063018822.1 or WP_063019795.1 or WP_063022274.1 or WP_063025283.1

74. Fatty-acid-CoA thioesterase (octadecanoate), EC 3.1.2.2
   H2O + Stearoyl-CoA (n-C18:0CoA) => CoA + H+ + Octadecanoate (n-C18:0)  (cytosol)
   Genes: WP_063022409.1

75. Fatty-acid-CoA ligase (octadecenoate transport via vectoral Co-A coupling)
   ATP [cytosol] + CoA [cytosol] + H+ [periplasm] + Octadecenoate (n-C18:1) [periplasm] => AMP [cytosol] + H+ [cytosol] + Octadecenoyl-CoA (n-C18:1CoA) [cytosol] + Diphosphate [cytosol]
   Genes: WP_063017693.1 or WP_063017940.1 or WP_063018822.1 or WP_063019795.1 or WP_063022274.1 or WP_063025283.1

76. Fatty-acid-CoA ligase (hexanoate transport via vectoral Co-A coupling)
   ATP [cytosol] + CoA [cytosol] + H+ [periplasm] + Hexanoate (n-C6:0) [periplasm] => AMP [cytosol] + H+ [cytosol] + Hexanoyl-CoA (n-C6:0CoA) [cytosol] + Diphosphate [cytosol]
   Genes: WP_063017693.1 or WP_063017940.1 or WP_063018822.1 or WP_063019794.1 or WP_063019795.1 or WP_063022274.1 or WP_063024017.1 or WP_063025283.1

77. Fatty-acid-CoA ligase (octanoate transport via vectoral Co-A coupling)
   ATP [cytosol] + CoA [cytosol] + H+ [periplasm] + Octanoate (n-C8:0) [periplasm] => AMP [cytosol] + H+ [cytosol] + Octanoyl-CoA (n-C8:0CoA) [cytosol] + Diphosphate [cytosol]
   Genes: WP_063017693.1 or WP_063017940.1 or WP_063018822.1 or WP_063019794.1 or WP_063019795.1 or WP_063022274.1 or WP_063024017.1 or WP_063025283.1

78. Glucosamine-1-phosphate N-acetyltransferase, EC 2.3.1.157
   Acetyl-CoA + D-Glucosamine 1-phosphate => N-Acetyl-D-glucosamine 1-phosphate + CoA + H+  (cytosol)
   Genes: WP_063021523.1

79. UDP-N-acetylglucosamine diphosphorylase, EC 2.7.7.23
   N-Acetyl-D-glucosamine 1-phosphate + H+ + UTP => Diphosphate + UDP-N-acetyl-D-glucosamine  (cytosol)
   Genes: WP_063021523.1

80. UDP-N-acetylglucosamine 1-carboxyvinyltransferase, EC 2.5.1.7
   Phosphoenolpyruvate + UDP-N-acetyl-D-glucosamine => Phosphate + UDP-N-acetyl-3-O-(1-carboxyvinyl)-D-glucosamine  (cytosol)
   Genes: WP_063022893.1

81. UDP-N-acetylenolpyruvoylglucosamine reductase, EC 1.3.1.98
   H+ + NADPH + UDP-N-acetyl-3-O-(1-carboxyvinyl)-D-glucosamine => NADP+ + UDP-N-acetylmuramate  (cytosol)
   Genes: WP_063017365.1

82. UDP-N-acetylmuramoyl-L-alanine synthetase, EC 6.3.2.8
   L-Alanine + ATP + UDP-N-acetylmuramate => ADP + H+ + Phosphate + UDP-N-acetylmuramoyl-L-alanine  (cytosol)
   Genes: WP_084488775.1

83. UDP-N-acetylmuramoyl-L-alanyl-D-glutamate synthetase, EC 6.3.2.9
   ATP + D-Glutamate + UDP-N-acetylmuramoyl-L-alanine => ADP + H+ + Phosphate + UDP-N-acetylmuramoyl-L-alanyl-D-glutamate  (cytosol)
   Genes: WP_063020228.1

84. UDP-N-acetylmuramoyl-L-alanyl-D-glutamyl-meso-2,6-diaminopimelate synthetase, EC 6.3.2.13
   Meso-2,6-Diaminoheptanedioate + ATP + UDP-N-acetylmuramoyl-L-alanyl-D-glutamate => ADP + H+ + Phosphate + UDP-N-acetylmuramoyl-L-alanyl-D-gamma-glutamyl-meso-2,6-diaminopimelate  (cytosol)
   Genes: WP_063018910.1 or WP_063020231.1

85. Alpha-D-glucose cytidylyltransferase, EC 2.7.7.33
   CTP + D-Glucose 1-phosphate + H+ <=> Diphosphate + CDP-glucose  (cytosol)
   Genes: WP_063019232.1

86. CDP glucose 4 6 dehydratase, EC 4.2.1.45
   CDP-glucose => H2O + CDP-4-dehydro-6-deoxy-D-glucose  (cytosol)

87. CDP 4 dehydro 6 deoxyglucose reductase
   H+ + NADH + CDP-4-dehydro-6-deoxy-D-glucose => H2O + NAD+ + CDP-4-dehydro-3-6-dideoxy-D-glucose  (cytosol)

88. CDP abequose synthase
   H+ + NADH + CDP-4-dehydro-3-6-dideoxy-D-glucose => NAD+ + CDP-abequose  (cytosol)

89. Glucose-1-phosphate thymidylyltransferase, EC 2.7.7.24
   DTTP + D-Glucose 1-phosphate + H+ => DTDPglucose + Diphosphate  (cytosol)
   Genes: WP_063019104.1 or WP_063019232.1

90. DTDPglucose 4,6-dehydratase, EC 4.2.1.46
   DTDPglucose => DTDP-4-dehydro-6-deoxy-D-glucose + H2O  (cytosol)
   Genes: WP_063017936.1 or WP_063019080.1 or WP_063019099.1

91. DTDP-4-dehydrorhamnose 3,5-epimerase, EC 5.1.3.13
   DTDP-4-dehydro-6-deoxy-D-glucose => DTDP-4-dehydro-6-deoxy-L-mannose  (cytosol)
   Genes: WP_063019106.1 or WP_063019227.1

92. DTDP-4-dehydrorhamnose reductase, EC 1.1.1.133
   DTDP-4-dehydro-6-deoxy-L-mannose + H+ + NADPH => DTDP-L-rhamnose + NADP+  (cytosol)
   Genes: WP_084489200.1

93. UTP-glucose-1-phosphate uridylyltransferase (irreversible), EC 2.7.7.9
   D-Glucose 1-phosphate + H+ + UTP => Diphosphate + UDPglucose  (cytosol)
   Genes: WP_063020219.1 or WP_063021474.1

94. UDPglucose 6-dehydrogenase, EC 1.1.1.22
   H2O + 2 NAD+ + UDPglucose => 3 H+ + 2 NADH + UDP-D-glucuronate  (cytosol)
   Genes: WP_063016486.1 or WP_063021967.1

95. Glutamine-fructose-6-phosphate transaminase, EC 2.6.1.16
   D-Fructose 6-phosphate + L-Glutamine => D-Glucosamine 6-phosphate + L-Glutamate  (cytosol)
   Genes: WP_063021357.1 or WP_084488434.1

96. Phosphoglucosamine mutase, EC 5.4.2.10
   D-Glucosamine 1-phosphate <=> D-Glucosamine 6-phosphate  (cytosol)

97. Glutamate racemase, EC 5.1.1.3
   D-Glutamate <=> L-Glutamate  (cytosol)
   Genes: WP_063024696.1

98. Myo-inositol 1-phosphatase, EC 3.1.3.25
   H2O + 1D-myo-Inositol 1-phosphate => Myo-Inositol + Phosphate  (cytosol)
   Genes: WP_063022396.1 or WP_084488879.1

99. O-antigen Acetyl-Transferase
   Acetyl-CoA + Undecaprenyl diphosphate galactose-rhamnose-mannose-abequose => CoA + Undecaprenyl diphosphate galactose-rhamnose-mannose-abequose-acetyl  (cytosol)

100. Undecaprenyl-diphosphatase
   H2O + Undecaprenyl diphosphate => H+ + Phosphate + Undecaprenyl phosphate  (cytosol)
   Genes: WP_063020588.1 or WP_063025411.1

101. Undecaprenyl-diphosphatase (periplasm)
   H2O + Undecaprenyl diphosphate => H+ + Phosphate + Undecaprenyl phosphate  (extracellular space)
   Genes: WP_063025411.1

102. GDP-mannose phyrophosphatase, EC 3.6.1.21
   GDP-D-mannose + H2O => GMP + 2 H+ + D-Mannose 1-phosphate  (cytosol)

103. Mannose-1-phosphate guanylyltransferase (GDP), EC 2.7.7.22
   GDP + H+ + D-Mannose 1-phosphate => GDP-D-mannose + Phosphate  (cytosol)
   Genes: WP_063022087.1

Genes: WP_063018339.1, WP_063020078.1, WP_063022559.1, WP_063022865.1, WP_063024436.1, WP_063016656.1, WP_063022443.1, WP_084488490.1, WP_063022017.1, WP_063019747.1, WP_063017093.1, WP_063022409.1, WP_063917386.1, WP_063017693.1, WP_063017940.1, WP_063018822.1, WP_063019794.1, WP_063019795.1, WP_063022274.1, WP_063024017.1, WP_063025283.1, WP_063021523.1, WP_063019232.1, WP_063019104.1, WP_063020219.1, WP_063021474.1, WP_063021357.1, WP_084488434.1, WP_063024696.1, WP_063022087.1, WP_063022396.1, WP_084488879.1, WP_063020229.1, WP_063019106.1, WP_063019227.1, WP_084489200.1, WP_063017936.1, WP_063019080.1, WP_063019099.1, WP_063018910.1, WP_063020231.1, WP_063022893.1, WP_063020227.1, WP_063020228.1, WP_084488775.1, WP_063017365.1, WP_063020588.1, WP_063025411.1, WP_063016486.1, WP_063021967.1, WP_063020230.1

Subsystem: Cell Envelope Biosynthesis